CMP-3-deoxy-D-manno-octulosonate biosynthesis in Candidatus Profftia tarda

Class: Nucleotide-sugar biosynthesis. Proteins placed by automatic annotation (unreviewed entries).

Sub-pathway: CMP-3-deoxy-D-manno-octulosonate from 3-deoxy-D-manno-octulosonate and CTP
Step 1 of 1: 3-deoxy-manno-octulosonate cytidylyltransferase (EC 2.7.7.38). Genes: kdsB (PROFFT_A_01330, A0A8E4F0B4)
  3-deoxy-alpha-D-manno-oct-2-ulosonate + CTP = CMP-3-deoxy-beta-D-manno-octulosonate + diphosphate [RHEA:23448]
